One subsystem of EMBL GEMs Gramella flava JLT2011, a genome-scale metabolic model of Gramella flava JLT2011: 9 reactions and 5 genes.
The model file names no subsystems; reactions are grouped by the subsystem or pathway that their identifiers have in BiGG, VMH, KEGG or MetaCyc, so a group may be only a fragment of its pathway.

reaction | equation | compartment | EC | gene rule | PMID
Murein D,D-carboxypeptidase (murein5p3p) (periplasm) | H2O + Two linked disacharide pentapeptide and tripeptide murein units (uncrosslinked, middle of chain) => D-Alanine + Two linked disacharide tetrapeptide and tripeptide murein units (uncrosslinked, middle of chain) | periplasm | 3.4.16.4 | - | -
Murein polymerizing transglycosylase | 2 Undecaprenyl-diphospho-N-acetylmuramoyl-(N-acetylglucosamine)-L-ala-D-glu-meso-2,6-diaminopimeloyl-D-ala-D-ala [cytosol] => 2 H+ [cytosol] + 2 Undecaprenyl diphosphate [cytosol] + Two linked disacharide pentapeptide murein units (uncrosslinked, middle of chain) [periplasm] | several | - | WP_083643330.1 or WP_083643855.1 or WP_083645536.1 | -
Murein crosslinking transpeptidase 1A:(A2pm->D-ala) (periplasm) | Two linked disacharide pentapeptide murein units (uncrosslinked, middle of chain) => D-Alanine + Two disacharide linked murein units, pentapeptide crosslinked tetrapeptide (A2pm->D-ala) (middle of chain) | periplasm | - | WP_083643567.1 or WP_083643855.1 or WP_083645536.1 | -
Murein D,D-carboxypeptidase (murein5px4p) (periplasm) | H2O + Two disacharide linked murein units, pentapeptide crosslinked tetrapeptide (A2pm->D-ala) (middle of chain) => D-Alanine + Two disacharide linked murein units, tetrapeptide corsslinked tetrapeptide (A2pm->D-ala) (middle of chain) | periplasm | 3.4.16.4 | - | -
Murein crosslinking transpeptidase 1B:(A2pm->A2pm) (periplasm) | Two linked disacharide pentapeptide murein units (uncrosslinked, middle of chain) => D-Alanyl-D-alanine + Two disacharide linked murein units, pentapeptide corsslinked tripeptide (A2pm->A2pm) (middle of chain) | periplasm | - | WP_083643567.1 or WP_083643855.1 or WP_083645536.1 | -
Murein L,D-carboxypeptidase (murein5px3p) (periplasm) | H2O + Two disacharide linked murein units, pentapeptide corsslinked tripeptide (A2pm->A2pm) (middle of chain) => D-Alanyl-D-alanine + Two disacharide linked murein units, tripeptide crosslinked tripeptide (A2pm->A2pm) (middle of chain) | periplasm | 3.4.17.13 | - | -
Murein polymerizing transglycosylase 2 (three linked units) | Undecaprenyl-diphospho-N-acetylmuramoyl-(N-acetylglucosamine)-L-ala-D-glu-meso-2,6-diaminopimeloyl-D-ala-D-ala [cytosol] + Two linked disacharide pentapeptide murein units (uncrosslinked, middle of chain) [periplasm] => H+ [cytosol] + Undecaprenyl diphosphate [cytosol] + Three linked disacharide pentapeptide murein units (uncrosslinked, middle of chain) [periplasm] | several | - | WP_083643855.1 or WP_083643982.1 or WP_083645536.1 | -
Murein crosslinking transpeptidase 1A:(A2pm->D-ala) (periplasm) | Three linked disacharide pentapeptide murein units (uncrosslinked, middle of chain) => 2 D-Alanine + Three disacharide linked murein units (pentapeptide crosslinked tetrapeptide (A2pm->D-ala) tetrapeptide corsslinked tetrapeptide (A2pm->D-ala)) (middle of chain) | periplasm | - | WP_083643567.1 or WP_083643855.1 or WP_083645536.1 | -
Murein D,D-carboxypeptidase (murein5px4px4p) (periplasm) | H2O + Three disacharide linked murein units (pentapeptide crosslinked tetrapeptide (A2pm->D-ala) tetrapeptide corsslinked tetrapeptide (A2pm->D-ala)) (middle of chain) => D-Alanine + Three disacharide linked murein units (tetrapeptide crosslinked tetrapeptide (A2pm->D-ala) & tetrapeptide corsslinked tetrapeptide (A2pm->D-ala)) (middle of chain) | periplasm | 3.4.16.4 | - | -

Subsystem: Murein Biosynthesis